AGORA2 Bacteroides xylanisolvens ERR1022297: Biotin metabolism
Organism: Bacteroides xylanisolvens ERR1022297
5 reactions and 16 genes.

1. 8-amino-7-oxononanoate synthase (AOXSr), EC 2.3.1.47
   L-alanine + proton + Pimeloyl-CoA <-> 8-Amino-7-oxononanoate + Carbon dioxide + Coenzyme A  (cytosol)
   Genes: ERR1022297.contigs.RAST.CDS.6334 or ERR1022297.contigs.RAST.CDS.4299 or ERR1022297.contigs.RAST.CDS.2337
   MetaNetX MNXR733

2. adenosylmethionine-8-amino-7-oxononanoate transaminase (AMAOTr), EC 2.6.1.62
   8-Amino-7-oxononanoate + S-Adenosyl-L-methionine <-> S-Adenosyl-4-methylthio-2-oxobutanoate + 7,8-Diaminononanoate  (cytosol)
   Genes: ERR1022297.contigs.RAST.CDS.81 or ERR1022297.contigs.RAST.CDS.2338
   MetaNetX MNXR700

3. dethiobiotin synthase (DBTS), EC 6.3.3.3
   ATP + Carbon dioxide + 7,8-Diaminononanoate -> ADP + Dethiobiotin + 3 proton + hydrogenphosphate  (cytosol)
   Genes: ERR1022297.contigs.RAST.CDS.2335 or ERR1022297.contigs.RAST.CDS.2334 or ERR1022297.contigs.RAST.CDS.82
   MetaNetX MNXR1455

4. Biotin synthase (BTS4), EC 2.8.1.6
   S-Adenosyl-L-methionine + Dethiobiotin + Sulfur -> Biotin + 5-Deoxyadenosine + proton + L-methionine  (cytosol)
   Genes: ERR1022297.contigs.RAST.CDS.331 or ERR1022297.contigs.RAST.CDS.330 or ERR1022297.contigs.RAST.CDS.332
   MetaNetX MNXR81823

5. biotin-carboxyl-carrier-protein:carbon-dioxide ligase (ADP-forming) (BTNCLi)
   Holocarboxylase (biotin covalent bound to Lys residue of apoC) + ATP + Bicarbonate -> ADP + Carboxybiotin-carboxyl-carrier protein + proton + hydrogenphosphate  (cytosol)
   Genes: (ERR1022297.contigs.RAST.CDS.5990 or ERR1022297.contigs.RAST.CDS.5447) and (ERR1022297.contigs.RAST.CDS.5989 or ERR1022297.contigs.RAST.CDS.5448) and unknown gene and ERR1022297.contigs.RAST.CDS.6425

Genes: ERR1022297.contigs.RAST.CDS.81, ERR1022297.contigs.RAST.CDS.2338, ERR1022297.contigs.RAST.CDS.6334, ERR1022297.contigs.RAST.CDS.4299, ERR1022297.contigs.RAST.CDS.2337, ERR1022297.contigs.RAST.CDS.5990, ERR1022297.contigs.RAST.CDS.5447, ERR1022297.contigs.RAST.CDS.5989, ERR1022297.contigs.RAST.CDS.5448, ERR1022297.contigs.RAST.CDS.6425, ERR1022297.contigs.RAST.CDS.331, ERR1022297.contigs.RAST.CDS.330, ERR1022297.contigs.RAST.CDS.332, ERR1022297.contigs.RAST.CDS.2335, ERR1022297.contigs.RAST.CDS.2334, ERR1022297.contigs.RAST.CDS.82